Organism: Actinidia chinensis
Source: MapMan bin assignment (PLAZA 5.0)

Enzyme (6):
Actinidia11639, Actinidia23147, Actinidia23148, Actinidia23824, Actinidia31645, Actinidia34512

Hydration enzyme (2):
Actinidia32472, Actinidia31310

2-oxidase (12):
Actinidia14246, Actinidia31574, Actinidia04588, Actinidia20971, Actinidia16712, Actinidia35173, Actinidia25866, Actinidia39572, Actinidia18479, Actinidia18847, Actinidia01714, Actinidia12843

MapMan bin: Phytohormone action > gibberellin > modification and degradation
Identifier: 11.6.3
Parent bin: Phytohormone action > gibberellin
Child terms with annotated genes: Phytohormone action > gibberellin > modification and degradation > gibberellin modification enzyme (ELA) (6); Phytohormone action > gibberellin > modification and degradation > gibberellin-A12 hydration enzyme (GAS2) (2); Phytohormone action > gibberellin > modification and degradation > gibberellin 2-oxidase (Ga2-Ox) (12)
